Galactose metabolism - Streptomyces alboniger
KEGG pathway salw00052
Organism: Streptomyces alboniger (Prokaryotes > Bacteria > Actinomycetota > Streptomyces)
Derived from the reference map by orthology, which does not show that the pathway is active here.
Class: Metabolism > Carbohydrate metabolism

Galactose degradation, Leloir pathway, galactose => alpha-D-glucose-1P (module M00632, complete in this genome):
1) D-Galactose <=> alpha-D-Galactose (R10619, EC 5.1.3.3). Catalysed by aldose 1-epimerase: CP975_18550, CP975_30040.
2) alpha-D-Galactose => alpha-D-Galactose 1-phosphate. ATP + alpha-D-Galactose <=> ADP + alpha-D-Galactose 1-phosphate (R01092, EC 2.7.1.6). Catalysed by galactokinase: galK (CP975_14440).
3) alpha-D-Galactose 1-phosphate + UDP-glucose <=> UDP-alpha-D-galactose + D-Glucose 1-phosphate. UDP-glucose + alpha-D-Galactose 1-phosphate <=> D-Glucose 1-phosphate + UDP-alpha-D-galactose (R00955, EC 2.7.7.12). Catalysed by UDPglucose--hexose-1-phosphate uridylyltransferase: galT (CP975_14450).
4) UDP-alpha-D-galactose <=> UDP-glucose. UDP-glucose <=> UDP-alpha-D-galactose (R00291, EC 5.1.3.2). Catalysed by UDP-glucose 4-epimerase: galE (CP975_13525), galE (CP975_14445), CP975_20015, galE (CP975_31195).

Further reactions:
* D-Galactonate => 2-Dehydro-3-deoxy-D-galactonate. D-Galactonate <=> 2-Dehydro-3-deoxy-D-galactonate + H2O (R03033, EC 4.2.1.6). Catalysed by galactonate dehydratase: CP975_30070.
* D-Tagatose 6-phosphate <=> D-Tagatose 1,6-bisphosphate. D-Tagatose 6-phosphate + ATP <=> D-Tagatose 1,6-bisphosphate + ADP (R03236, EC 2.7.1.11). Catalysed by ATP-dependent phosphofructokinase / diphosphate-dependent phosphofructokinase: CP975_01640, CP975_09315, CP975_24825.
* Lactose => alpha-D-Glucose + D-Galactose. Lactose + H2O <=> alpha-D-Glucose + D-Galactose (R01678, EC 3.2.1.23). Catalysed by beta-galactosidase: CP975_28640.
* alpha-D-Glucose <=> alpha-D-Glucose 6-phosphate. ATP + alpha-D-Glucose <=> ADP + alpha-D-Glucose 6-phosphate (R01786, EC 2.7.1.2). Catalysed by glucokinase: CP975_04120, CP975_09350, CP975_15880, CP975_29430.
* Galactan => D-Galactose. Galactan + H2O <=> D-Galactose + Galactan (R01105, EC 3.2.1.23). Catalysed by beta-galactosidase: CP975_28640; beta-galactosidase: CP975_08745.
* alpha-D-Galactosyl-(1->3)-1D-myo-inositol <=> D-Galactose + myo-Inositol. alpha-D-Galactosyl-(1->3)-1D-myo-inositol + H2O <=> myo-Inositol + D-Galactose (R01194, EC 3.2.1.22). Catalysed by alpha-galactosidase: CP975_04115.
* Raffinose => Sucrose. Raffinose + H2O <=> D-Galactose + Sucrose (R01103, EC 3.2.1.22). Catalysed by alpha-galactosidase: CP975_04115.
* Sucrose => D-Glucose + D-Fructose. Sucrose + H2O <=> D-Fructose + D-Glucose (R00801, EC 3.2.1.20). Catalysed by alpha-glucosidase: CP975_05025, CP975_09845.
* Melibiose => D-Galactose + D-Glucose. Melibiose + H2O <=> D-Galactose + D-Glucose (R01101, EC 3.2.1.22). Catalysed by alpha-galactosidase: CP975_04115.
* Stachyose => D-Galactose + Raffinose. Stachyose + H2O <=> Raffinose + D-Galactose (R03634, EC 3.2.1.22). Catalysed by alpha-galactosidase: CP975_04115.
* D-Gal alpha 1->6D-Gal alpha 1->6D-Glucose => Melibiose + D-Galactose. D-Gal alpha 1->6D-Gal alpha 1->6D-Glucose + H2O <=> D-Galactose + Melibiose (R05549, EC 3.2.1.22). Catalysed by alpha-galactosidase: CP975_04115.
* D-Glucose 1-phosphate <=> UDP-glucose. UTP + D-Glucose 1-phosphate <=> Diphosphate + UDP-glucose (R00289, EC 2.7.7.9). Catalysed by UTP--glucose-1-phosphate uridylyltransferase: galU (CP975_14670).
* 3-beta-D-Galactosyl-sn-glycerol <=> Glycerol + D-Galactose. 3-beta-D-Galactosyl-sn-glycerol + H2O <=> D-Galactose + Glycerol (R01104, EC 3.2.1.22). Catalysed by alpha-galactosidase: CP975_04115.
* Epimelibiose <=> D-Mannose + D-Galactose. Epimelibiose + H2O <=> D-Mannose + D-Galactose (R01329, EC 3.2.1.22). Catalysed by alpha-galactosidase: CP975_04115.
* Melibiitol <=> D-Sorbitol + D-Galactose. Melibiitol + H2O <=> D-Sorbitol + D-Galactose (R02926, EC 3.2.1.22). Catalysed by alpha-galactosidase: CP975_04115.

Modules complete in this genome:
* Galactose degradation, Leloir pathway, galactose => alpha-D-glucose-1P (M00632)
* UDP-Gal biosynthesis, Gal => UDP-Gal (M00554)
